One subsystem of Hypericibacter-adhaerens (paromita98/RECONSTRUCTION-OF-GENOME-SCALE-METABOLIC-MODEL), a genome-scale metabolic model of Hypericibacter adhaerens: 34 reactions.

1. Acyl-CoA:2-acyl-sn-glycerol-3-phosphate O-acyltransferase, EC 2.3.1.51
   Acyl-CoA + 2-Acyl-sn-glycerol 3-phosphate => H+ + CoA + 1,2-diacyl-sn-glycerol 3-phosphate  (cytosol)

2. Acyl-CoA:sn-glycerol-3-phosphate 2-O-acyltransferase, EC 2.3.1.15
   Glycerol-3-phosphate + Acyl-CoA => CoA + 2-Acyl-sn-glycerol 3-phosphate  (cytosol)

3. 1-tetradecanoyl-sn-glycerol 3-phosphate O-acyltransferase (n-C12:0), EC 2.3.1.51
   H+ + Dodecanoyl-ACP + 1-dodecanoyl-sn-glycerol 3-phosphate => ACP + 1,2-didodecanoyl-sn-glycerol 3-phosphate  (cytosol)

4. 1-tetradecanoyl-sn-glycerol 3-phosphate O-acyltransferase (n-C14:0), EC 2.3.1.51
   H+ + Myristoyl-ACP + 1-tetradecanoyl-sn-glycerol 3-phosphate <=> ACP + 1,2-ditetradecanoyl-sn-glycerol 3-phosphate  (cytosol)

5. glycerol-3-phosphate acyltransferase (C14:0), EC 2.3.1.15
   Glycerol-3-phosphate + Myristoyl-ACP <=> ACP + 1-tetradecanoyl-sn-glycerol 3-phosphate  (cytosol)

6. myristoyl-1-acylglycerol-3-phosphate O-acyltransferase, EC 2.3.1.51
   H+ + Myristoyl-CoA + 1-tetradecanoyl-sn-glycerol 3-phosphate => CoA + 1,2-ditetradecanoyl-sn-glycerol 3-phosphate  (cytosol)

7. 1-tetradec-7-enoyl-sn-glycerol 3-phosphate O-acyltransferase (n-C14:1), EC 2.3.1.51
   Tetradecenoyl-ACP + 1-tetradec-7-enoyl-sn-glycerol 3-phosphate => ACP + 1,2-ditetradec-7-enoyl-sn-glycerol 3-phosphate  (cytosol)

8. 1-hexadecanoyl-sn-glycerol 3-phosphate O-acyltransferase (n-C16:0), EC 2.3.1.51
   Palmitoyl-ACP + 1-hexadecanoyl-sn-glycerol 3-phosphate => ACP + 1,2-dihexadecanoyl-sn-glycerol 3-phosphate  (cytosol)

9. 1-hexadec-7-enoyl-sn-glycerol 3-phosphate O-acyltransferase (n-C16:1), EC 2.3.1.51
   Hexadecenoyl-ACP + 1-hexadec-9-enoyl-sn-glycerol 3-phosphate => ACP + 1,2-dihexadec-9-enoyl-sn-glycerol 3-phosphate  (cytosol)

10. 1-octadecanoyl-sn-glycerol 3-phosphate O-acyltransferase (n-C18:0), EC 2.3.1.51
   H+ + Octadecanoyl-ACP + 1-octadecanoyl-sn-glycerol 3-phosphate => ACP + 1,2-dioctadecanoyl-sn-glycerol 3-phosphate  (cytosol)

11. 1-octadec-7-enoyl-sn-glycerol 3-phosphate O-acyltransferase (n-C18:1), EC 2.3.1.51
   Octadecenoyl-ACP + 1-octadec-11-enoyl-sn-glycerol 3-phosphate => ACP + 1,2-dioctadec-11-enoyl-sn-glycerol 3-phosphate  (cytosol)

12. glycerol-3-phosphate acyltransferase (C12:0), EC 2.3.1.15
   Glycerol-3-phosphate + Dodecanoyl-ACP => ACP + 1-dodecanoyl-sn-glycerol 3-phosphate  (cytosol)

13. glycerol-3-phosphate acyltransferase (C14:1), EC 2.3.1.15
   H+ + Glycerol-3-phosphate + Tetradecenoyl-ACP => ACP + 1-tetradec-7-enoyl-sn-glycerol 3-phosphate  (cytosol)

14. glycerol-3-phosphate acyltransferase (C16:0), EC 2.3.1.15
   H+ + Glycerol-3-phosphate + Palmitoyl-ACP => ACP + 1-hexadecanoyl-sn-glycerol 3-phosphate  (cytosol)

15. glycerol-3-phosphate: acyl-coa acyltransferase (16:0), EC 2.3.1.15
   CoA + 1-hexadecanoyl-sn-glycerol 3-phosphate => H+ + Glycerol-3-phosphate + Palmitoyl-CoA  (cytosol)

16. glycerol-3-phosphate acyltransferase (C16:1), EC 2.3.1.15
   H+ + Glycerol-3-phosphate + Hexadecenoyl-ACP => ACP + 1-hexadec-9-enoyl-sn-glycerol 3-phosphate  (cytosol)

17. glycerol-3-phosphate acyltransferase (C18:0), EC 2.3.1.15
   Glycerol-3-phosphate + Octadecanoyl-ACP => ACP + 1-octadecanoyl-sn-glycerol 3-phosphate  (cytosol)

18. stearoyl-1-acylglycerol-3-phosphate O-acyltransferase, EC 2.3.1.51
   H+ + strcoa + 1-octadecanoyl-sn-glycerol 3-phosphate => CoA + 1,2-dioctadecanoyl-sn-glycerol 3-phosphate  (cytosol)

19. glycerol-3-phosphate acyltransferase (C18:1), EC 2.3.1.15
   H+ + Glycerol-3-phosphate + Octadecenoyl-ACP => ACP + 1-octadec-11-enoyl-sn-glycerol 3-phosphate  (cytosol)

20. myristoyl-glycerol-3-phosphate O-acyltransferase, EC 2.3.1.15
   Glycerol-3-phosphate + Myristoyl-CoA => CoA + 1-tetradecanoyl-sn-glycerol 3-phosphate  (cytosol)

21. acyl-CoA:sn-glycerol-3-phosphate 1-O-acyltransferase, EC 2.3.1.15
   Glycerol-3-phosphate + strcoa => CoA + 1-octadecanoyl-sn-glycerol 3-phosphate  (cytosol)

22. isoheptadecanoyl-glycerol-3-phosphate O-acyltransferase, EC 2.3.1.15
   Glycerol-3-phosphate + fa11coa => CoA + 1-isoheptadecanoyl-sn-glycerol 3-phosphate  (cytosol)

23. isoheptadecanoyl-1-acylglycerol-3-phosphate O-acyltransferase, EC 2.3.1.51
   fa11coa + 1-isoheptadecanoyl-sn-glycerol 3-phosphate => H+ + CoA + 1,2-diisoheptadecanoyl-sn-glycerol 3-phosphate  (cytosol)

24. anteisoheptadecanoyl-glycerol-3-phosphate O-acyltransferase, EC 2.3.1.15
   Glycerol-3-phosphate + fa12coa => CoA + 1-anteisoheptadecanoyl-sn-glycerol 3-phosphate  (cytosol)

25. anteisoheptadecanoyl-1-acylglycerol-3-phosphate O-acyltransferase, EC 2.3.1.51
   fa12coa + 1-anteisoheptadecanoyl-sn-glycerol 3-phosphate => H+ + CoA + 1,2-dianteisoheptadecanoyl-sn-glycerol 3-phosphate  (cytosol)

26. isotetradecanoyl-glycerol-3-phosphate O-acyltransferase, EC 2.3.1.15
   Glycerol-3-phosphate + fa1coa => CoA + 1-isotetradecanoyl-sn-glycerol 3-phosphate  (cytosol)

27. isotetradecanoyl-1-acylglycerol-3-phosphate O-acyltransferase, EC 2.3.1.51
   fa1coa + 1-isotetradecanoyl-sn-glycerol 3-phosphate => H+ + CoA + 1,2-diisotetradecanoyl-sn-glycerol 3-phosphate  (cytosol)

28. isopentadecanoyl-glycerol-3-phosphate O-acyltransferase, EC 2.3.1.15
   Glycerol-3-phosphate + fa3coa => CoA + 1-isopentadecanoyl-sn-glycerol 3-phosphate  (cytosol)

29. isopentadecanoyl-1-acylglycerol-3-phosphate O-acyltransferase, EC 2.3.1.51
   fa3coa + 1-isopentadecanoyl-sn-glycerol 3-phosphate => H+ + CoA + 1,2-diisopentadecanoyl-sn-glycerol 3-phosphate  (cytosol)

30. anteisopentadecanoyl-glycerol-3-phosphate O-acyltransferase, EC 2.3.1.15
   Glycerol-3-phosphate + fa4coa => CoA + 1-anteisopentadecanoyl-sn-glycerol 3-phosphate  (cytosol)

31. anteisopentadecanoyl-1-acylglycerol-3-phosphate O-acyltransferase, EC 2.3.1.51
   fa4coa + 1-anteisopentadecanoyl-sn-glycerol 3-phosphate => H+ + CoA + 1,2-dianteisopentadecanoyl-sn-glycerol 3-phosphate  (cytosol)

32. isohexadecanoyl-glycerol-3-phosphate O-acyltransferase, EC 2.3.1.15
   Glycerol-3-phosphate + fa6coa => CoA + 1-isohexadecanoyl-sn-glycerol 3-phosphate  (cytosol)

33. isohexadecanoyl-1-acylglycerol-3-phosphate O-acyltransferase, EC 2.3.1.51
   fa6coa + 1-isohexadecanoyl-sn-glycerol 3-phosphate => H+ + CoA + 1,2-diisohexadecanoyl-sn-glycerol 3-phosphate  (cytosol)

34. palmitoyl-1-acylglycerol-3-phosphate O-acyltransferase, EC 2.3.1.51
   Palmitoyl-CoA + 1-hexadecanoyl-sn-glycerol 3-phosphate => CoA + 1,2-dihexadecanoyl-sn-glycerol 3-phosphate  (cytosol)

Subsystem: oleate biosynthesis III (cyanobacteria)